Progesterone-mediated oocyte maturation - Numenius arquata (Eurasian curlew)
KEGG pathway narq04914
Organism: Numenius arquata (Eurasian curlew) (Eukaryotes > Animals > Birds > other Neoaves)
The steps and any description are KEGG's general ones. This genome's genes are matched to them by orthology.
Only part of this genome's gene assignments is listed here.
Class: Organismal Systems > Endocrine system

Interactions and regulation (reference wiring, genes placed by orthology)
* SPDYA activates CDK1.
* Progesterone activates PGR.
* PGR activates PIK3CB group (PIK3CB, PIK3CA, PIK3CD, PIK3R3, PIK3R2, PIK3R1) and MAPK8 group (MAPK8, MAPK10, MAPK9, MAPK11, MAPK12, 141475179 [P38]).
* GNAI2/GNAI3/GNAI1 inhibits ADCY1 group (ADCY1, ADCY2, ADCY3, ADCY5, ADCY6, ADCY7, ADCY8, ADCY9).
* ADCY1 group is linked to PRKACB via 3',5'-Cyclic AMP.
* AURKA activates CPEB2 group (CPEB2, CPEB3, CPEB1, CPEB4) by phosphorylation.
* MOS activates MAP2K1 by phosphorylation.
* MAP2K1 activates MAPK1 by phosphorylation.
* MAPK1 activates RPS6KA6 group (RPS6KA6, RPS6KA3, RPS6KA1, RPS6KA2) by phosphorylation.
* RPS6KA6 group activates BUB1 by phosphorylation.
* BUB1 acts indirectly on MAD1L1/MAD2L1/MAD2L2.
* MAD1L1/MAD2L1/MAD2L2 inhibits FZR1.
* FZR1 acts indirectly on ANAPC1 group (ANAPC1, CDC27, ANAPC5, CDC16, ANAPC7, CDC23, ANAPC10, ANAPC11, CDC26, ANAPC13, ANAPC15, ANAPC16, 141473611 [APC2]).
* PLK1 activates CDC25B/CDC25A by phosphorylation.
* CDC25B/CDC25A activates CDK1 by dephosphorylation.
* INS activates IGF1R.
* IGF1R acts indirectly on PIK3CB group and KRAS.
* PIK3CB group is linked to AKT1/AKT3 via Phosphatidylinositol-3,4,5-trisphosphate/1-Phosphatidyl-1D-myo-inositol 3,4-bisphosphate.
* KRAS activates BRAF/RAF1.
* IGF1 activates IGF1R.

Genes
* PIK3CB (141468285): phosphatidylinositol-4,5-bisphosphate 3-kinase catalytic subunit alpha/beta/delta [K00922; EC 2.7.1.153]
* PIK3CA (141468366): phosphatidylinositol-4,5-bisphosphate 3-kinase catalytic subunit alpha/beta/delta [K00922; EC 2.7.1.153]
* PIK3CD (141473907): phosphatidylinositol-4,5-bisphosphate 3-kinase catalytic subunit alpha/beta/delta [K00922; EC 2.7.1.153]
* CDK1 (141469163): cyclin-dependent kinase 1 [K02087; EC 2.7.11.22, 2.7.11.23]
* BUB1 (141479320): checkpoint serine/threonine-protein kinase [K02178; EC 2.7.11.1]
* MAD2L1 (141469197): mitotic spindle assembly checkpoint protein MAD2 [K02537]
* CPEB2 (141464475): cytoplasmic polyadenylation element-binding protein [K02602]
* CPEB3 (141469016): cytoplasmic polyadenylation element-binding protein [K02602]
* CPEB1 (141469869): cytoplasmic polyadenylation element-binding protein [K02602]
* CPEB4 (141470005): cytoplasmic polyadenylation element-binding protein [K02602]
* PIK3R3 (141467954): phosphoinositide-3-kinase regulatory subunit alpha/beta/delta [K02649]
* PIK3R2 (141475320): phosphoinositide-3-kinase regulatory subunit alpha/beta/delta [K02649]
* PIK3R1 (141477471): phosphoinositide-3-kinase regulatory subunit alpha/beta/delta [K02649]
* ANAPC1 (141474599): anaphase-promoting complex subunit 1 [K03348]
* 141473611: anaphase-promoting complex subunit 2 [K03349]
* CDC27 (141474632): anaphase-promoting complex subunit 3 [K03350]
* ANAPC5 (141472504): anaphase-promoting complex subunit 5 [K03352]
* CDC16 (141479664): anaphase-promoting complex subunit 6 [K03353]
* ANAPC7 (141472403): anaphase-promoting complex subunit 7 [K03354]
* CDC23 (141469931): anaphase-promoting complex subunit 8 [K03355]
* ANAPC10 (141469093): anaphase-promoting complex subunit 10 [K03357]
* ANAPC11 (141472970): anaphase-promoting complex subunit 11 [K03358]
* CDC26 (141473720): anaphase-promoting complex subunit 12 [K03359]
* FZR1 (141475354): cell division cycle 20-like protein 1, cofactor of APC complex [K03364]
* PRKACB (141467714): protein kinase A [K04345; EC 2.7.11.11]
* BRAF (141462556): B-Raf proto-oncogene serine/threonine-protein kinase [K04365; EC 2.7.11.1]
* RAF1 (141467178): RAF proto-oncogene serine/threonine-protein kinase [K04366; EC 2.7.11.1]
* MOS (141464126): proto-oncogene serine/threonine-protein kinase mos [K04367; EC 2.7.11.1]
* MAP2K1 (141470484): mitogen-activated protein kinase kinase 1 [K04368; EC 2.7.12.2]
* MAPK1 (141472693): mitogen-activated protein kinase 1/3 [K04371; EC 2.7.11.24]
* RPS6KA6 (141465086): ribosomal protein S6 kinase alpha-1/2/3/6 [K04373; EC 2.7.11.1]
* RPS6KA3 (141471519): ribosomal protein S6 kinase alpha-1/2/3/6 [K04373; EC 2.7.11.1]
* RPS6KA1 (141474310): ribosomal protein S6 kinase alpha-1/2/3/6 [K04373; EC 2.7.11.1]
* RPS6KA2 (141479412): ribosomal protein S6 kinase alpha-1/2/3/6 [K04373; EC 2.7.11.1]
* MAPK8 (141469399): mitogen-activated protein kinase 8/9/10 (c-Jun N-terminal kinase) [K04440; EC 2.7.11.24]
* MAPK10 (141469635): mitogen-activated protein kinase 8/9/10 (c-Jun N-terminal kinase) [K04440; EC 2.7.11.24]
* MAPK9 (141470093): mitogen-activated protein kinase 8/9/10 (c-Jun N-terminal kinase) [K04440; EC 2.7.11.24]
* 141475179: p38 MAP kinase [K04441; EC 2.7.11.24]
* MAPK11 (141475903): p38 MAP kinase [K04441; EC 2.7.11.24]
* MAPK12 (141475914): p38 MAP kinase [K04441; EC 2.7.11.24]
* AKT1 (141466221): RAC serine/threonine-protein kinase [K04456; EC 2.7.11.1]
* AKT3 (141479015): RAC serine/threonine-protein kinase [K04456; EC 2.7.11.1]
* INS (141466120): insulin [K04526]
* GNAI2 (141467405): guanine nucleotide-binding protein G(i) subunit alpha [K04630]
* GNAI3 (141475137): guanine nucleotide-binding protein G(i) subunit alpha [K04630]
* GNAI1 (141479552): guanine nucleotide-binding protein G(i) subunit alpha [K04630]
* IGF1R (141470408): insulin-like growth factor 1 receptor [K05087; EC 2.7.10.1]
* IGF1 (141478056): insulin-like growth factor 1 [K05459]
* CDC25B (141464360): M-phase inducer phosphatase 2 [K05866; EC 3.1.3.48]
* CCNA1 (141465595): cyclin-A [K06627]
* CCNA2 (141469393): cyclin-A [K06627]
* PLK1 (141471886): polo-like kinase 1 [K06631; EC 2.7.11.21]
* CDC25A (141470938): M-phase inducer phosphatase 1 [K06645; EC 3.1.3.48]
* MAD1L1 (141472050): mitotic spindle assembly checkpoint protein MAD1 [K06679]
* KRAS (141462503): GTPase KRas [K07827]
* ADCY1 (141463085): adenylate cyclase 1 [K08041; EC 4.6.1.1]
* ADCY2 (141463676): adenylate cyclase 2 [K08042; EC 4.6.1.1]
* ADCY3 (141468190): adenylate cyclase 3 [K08043; EC 4.6.1.1]
* ADCY5 (141463512): adenylate cyclase 5 [K08045; EC 4.6.1.1]
* ADCY6 (141476302): adenylate cyclase 6 [K08046; EC 4.6.1.1]
* ADCY7 (141471362): adenylate cyclase 7 [K08047; EC 4.6.1.1]
* ADCY8 (141463555): adenylate cyclase 8 [K08048; EC 4.6.1.1]
* ADCY9 (141471645): adenylate cyclase 9 [K08049; EC 4.6.1.1]
* PGR (141473207): progesterone receptor [K08556]
* SPDYA (141479408): speedy [K08694]
* AURKA (141470647): aurora kinase A [K11481; EC 2.7.11.1]
* ANAPC13 (141468888): anaphase-promoting complex subunit 13 [K12456]
* MAD2L2 (141473988): mitotic spindle assembly checkpoint protein MAD2B [K13728]
* CCNB2 (141470183): G2/mitotic-specific cyclin-B2 [K21770]
* CCNB3 (141464913): G2/mitotic-specific cyclin-B3 [K21771]
* ANAPC15 (141467078): anaphase-promoting complex subunit 15 [K25228]
* ANAPC16 (141469483): anaphase-promoting complex subunit 16 [K25229]
